# Pinene, camphor and geraniol degradation - Cupriavidus sp. USMAHM13
KEGG pathway ccup00907
Organism: Cupriavidus sp. USMAHM13 (Prokaryotes > Bacteria > Betaproteobacteria > Cupriavidus)
Derived from the reference map by orthology, which does not show that the pathway is active here.
Class: Metabolism > Metabolism of terpenoids and polyketides

Reactions:
- Geranoyl-CoA => 3-(4-Methylpent-3-en-1-yl)pent-2-enedioyl-CoA. ATP + Geranoyl-CoA + HCO3- <=> ADP + Orthophosphate + 3-(4-Methylpent-3-en-1-yl)pent-2-enedioyl-CoA (R03494, EC 6.4.1.5). Catalysed by geranyl-CoA carboxylase alpha subunit: BKK81_08310, BKK81_27010; geranyl-CoA carboxylase beta subunit: BKK81_26995, BKK81_08300.
- 3-(4-Methylpent-3-en-1-yl)pent-2-enedioyl-CoA => 3-Hydroxy-3-(4-methylpent-3-en-1-yl)glutaryl-CoA. 3-Hydroxy-3-(4-methylpent-3-en-1-yl)glutaryl-CoA <=> 3-(4-Methylpent-3-en-1-yl)pent-2-enedioyl-CoA + H2O (R03493, EC 4.2.1.57). Catalysed by isohexenylglutaconyl-CoA hydratase: BKK81_27005.
- 3-Hydroxy-3-(4-methylpent-3-en-1-yl)glutaryl-CoA => 7-Methyl-3-oxo-6-octenoyl-CoA. 3-Hydroxy-3-(4-methylpent-3-en-1-yl)glutaryl-CoA <=> 7-Methyl-3-oxo-6-octenoyl-CoA + Acetate (R08090, EC 4.1.3.4). Catalysed by hydroxymethylglutaryl-CoA lyase: BKK81_03290, BKK81_13955, BKK81_20400.
- 7-Methyl-3-oxo-6-octenoyl-CoA => 5-Methylhex-4-enoyl-CoA. 7-Methyl-3-oxo-6-octenoyl-CoA + CoA <=> 5-Methylhex-4-enoyl-CoA + Acetyl-CoA (R08091, EC 2.3.1.16). Catalysed by acetyl-CoA acyltransferase: BKK81_04675, BKK81_08025.
- (2E)-5-Methylhexa-2,4-dienoyl-CoA => 3-Hydroxy-5-methylhex-4-enoyl-CoA. (2E)-5-Methylhexa-2,4-dienoyl-CoA + H2O <=> 3-Hydroxy-5-methylhex-4-enoyl-CoA (R08093, EC 4.2.1.17). Catalysed by enoyl-CoA hydratase: BKK81_17750.
- 5-Methyl-3-oxo-4-hexenoyl-CoA => 3-Methylcrotonyl-CoA. 5-Methyl-3-oxo-4-hexenoyl-CoA + CoA <=> 3-Methylcrotonyl-CoA + Acetyl-CoA (R08095, EC 2.3.1.16). Catalysed by acetyl-CoA acyltransferase: BKK81_04675, BKK81_08025.
- cis-2-Methyl-5-isopropylhexa-2,5-dienoyl-CoA => 3-Hydroxy-2,6-dimethyl-5-methylene-heptanoyl-CoA. cis-2-Methyl-5-isopropylhexa-2,5-dienoyl-CoA + H2O <=> 3-Hydroxy-2,6-dimethyl-5-methylene-heptanoyl-CoA (R06411, EC 4.2.1.17). Catalysed by enoyl-CoA hydratase: BKK81_17750.
- trans-2-Methyl-5-isopropylhexa-2,5-dienoyl-CoA => 3-Hydroxy-2,6-dimethyl-5-methylene-heptanoyl-CoA. trans-2-Methyl-5-isopropylhexa-2,5-dienoyl-CoA + H2O <=> 3-Hydroxy-2,6-dimethyl-5-methylene-heptanoyl-CoA (R06412, EC 4.2.1.17). Catalysed by enoyl-CoA hydratase: BKK81_17750.
- Citronellyl-CoA => Geranoyl-CoA. Citronellyl-CoA + Acceptor <=> Geranoyl-CoA + Reduced acceptor (R08089, EC 1.3.99.-). Catalysed by citronellyl-CoA dehydrogenase: BKK81_08305, BKK81_27000.
